Fatty acid biosynthesis - Pseudomonas graminis
KEGG pathway pgg00061
Organism: Pseudomonas graminis (Prokaryotes > Bacteria > other Gammaproteobacteria > Pseudomonas)
The steps and any description are KEGG's general ones. This genome's genes are matched to them by orthology.
Class: Metabolism > Lipid metabolism

## Fatty acid biosynthesis, elongation (module M00083, complete in this genome)
1. Acetyl-[acyl-carrier protein] + Malonyl-[acyl-carrier protein] => Acetoacetyl-[acp]. Acetyl-[acyl-carrier protein] + Malonyl-[acyl-carrier protein] <=> Acetoacetyl-[acp] + CO2 + Acyl-carrier protein (R04355, EC 2.3.1.179, 2.3.1.41). Catalysed by 3-oxoacyl-[acyl-carrier-protein] synthase I: FX982_01910, FX982_03519; 3-oxoacyl-[acyl-carrier-protein] synthase II: FX982_00024, FX982_00127, FX982_01907.
2. Acetoacetyl-[acp] <=> (3R)-3-Hydroxybutanoyl-[acyl-carrier protein]. (3R)-3-Hydroxybutanoyl-[acyl-carrier protein] + NADP+ <=> Acetoacetyl-[acp] + NADPH + H+ (R04533, EC 1.1.1.100). Catalysed by 3-oxoacyl-[acyl-carrier protein] reductase: FX982_00026, FX982_01325, FX982_01767, FX982_01908, FX982_02129, FX982_02905, FX982_03192, FX982_03556.
3. (3R)-3-Hydroxybutanoyl-[acyl-carrier protein] <=> But-2-enoyl-[acyl-carrier protein]. (3R)-3-Hydroxybutanoyl-[acyl-carrier protein] <=> But-2-enoyl-[acyl-carrier protein] + H2O (R04428, EC 4.2.1.59). Catalysed by 3-hydroxyacyl-[acyl-carrier protein] dehydratase / trans-2-decenoyl-[acyl-carrier protein] isomerase: FX982_03520; 3-hydroxyacyl-[acyl-carrier-protein] dehydratase: FX982_02568.
4. But-2-enoyl-[acyl-carrier protein] <=> Butyryl-[acp]. Butyryl-[acp] + NAD+ <=> But-2-enoyl-[acyl-carrier protein] + NADH + H+ (R04429, EC 1.3.1.9). Catalysed by enoyl-[acyl-carrier protein] reductase I: FX982_02880. Alternatively: Butyryl-[acp] + NADP+ <=> But-2-enoyl-[acyl-carrier protein] + NADPH + H+ (R04430, EC 1.3.1.10). Catalysed by enoyl-[acyl-carrier protein] reductase I: FX982_02880.
5. Butyryl-[acp] + Malonyl-[acyl-carrier protein] => 3-Oxohexanoyl-[acp]. Butyryl-[acp] + Malonyl-[acyl-carrier protein] <=> 3-Oxohexanoyl-[acp] + CO2 + Acyl-carrier protein (R04952, EC 2.3.1.179, 2.3.1.41). Catalysed by 3-oxoacyl-[acyl-carrier-protein] synthase I: FX982_01910, FX982_03519; 3-oxoacyl-[acyl-carrier-protein] synthase II: FX982_00024, FX982_00127, FX982_01907.
6. 3-Oxohexanoyl-[acp] <=> (3R)-3-Hydroxyhexanoyl-[acyl-carrier protein]. (3R)-3-Hydroxyhexanoyl-[acyl-carrier protein] + NADP+ <=> 3-Oxohexanoyl-[acp] + NADPH + H+ (R04953, EC 1.1.1.100). Catalysed by 3-oxoacyl-[acyl-carrier protein] reductase: FX982_00026, FX982_01325, FX982_01767, FX982_01908, FX982_02129, FX982_02905, FX982_03192, FX982_03556.
7. (3R)-3-Hydroxyhexanoyl-[acyl-carrier protein] <=> trans-Hex-2-enoyl-[acp]. (3R)-3-Hydroxyhexanoyl-[acyl-carrier protein] <=> trans-Hex-2-enoyl-[acp] + H2O (R04954, EC 4.2.1.59). Catalysed by 3-hydroxyacyl-[acyl-carrier protein] dehydratase / trans-2-decenoyl-[acyl-carrier protein] isomerase: FX982_03520; 3-hydroxyacyl-[acyl-carrier-protein] dehydratase: FX982_02568.
8. trans-Hex-2-enoyl-[acp] <=> Hexanoyl-[acp]. Hexanoyl-[acp] + NAD+ <=> trans-Hex-2-enoyl-[acp] + NADH + H+ (R04955, EC 1.3.1.9). Catalysed by enoyl-[acyl-carrier protein] reductase I: FX982_02880. Alternatively: Hexanoyl-[acp] + NADP+ <=> trans-Hex-2-enoyl-[acp] + NADPH + H+ (R04956, EC 1.3.1.10). Catalysed by enoyl-[acyl-carrier protein] reductase I: FX982_02880.
9. Hexanoyl-[acp] + Malonyl-[acyl-carrier protein] => 3-Oxooctanoyl-[acp]. Hexanoyl-[acp] + Malonyl-[acyl-carrier protein] <=> 3-Oxooctanoyl-[acp] + CO2 + Acyl-carrier protein (R04957, EC 2.3.1.179, 2.3.1.41). Catalysed by 3-oxoacyl-[acyl-carrier-protein] synthase I: FX982_01910, FX982_03519; 3-oxoacyl-[acyl-carrier-protein] synthase II: FX982_00024, FX982_00127, FX982_01907.
10. 3-Oxooctanoyl-[acp] <=> (3R)-3-Hydroxyoctanoyl-[acyl-carrier protein]. (3R)-3-Hydroxyoctanoyl-[acyl-carrier protein] + NADP+ <=> 3-Oxooctanoyl-[acp] + NADPH + H+ (R04536, EC 1.1.1.100). Catalysed by 3-oxoacyl-[acyl-carrier protein] reductase: FX982_00026, FX982_01325, FX982_01767, FX982_01908, FX982_02129, FX982_02905, FX982_03192, FX982_03556.
11. (3R)-3-Hydroxyoctanoyl-[acyl-carrier protein] <=> trans-Oct-2-enoyl-[acp]. (3R)-3-Hydroxyoctanoyl-[acyl-carrier protein] <=> trans-Oct-2-enoyl-[acp] + H2O (R04537, EC 4.2.1.59). Catalysed by 3-hydroxyacyl-[acyl-carrier protein] dehydratase / trans-2-decenoyl-[acyl-carrier protein] isomerase: FX982_03520; 3-hydroxyacyl-[acyl-carrier-protein] dehydratase: FX982_02568.
12. trans-Oct-2-enoyl-[acp] <=> Octanoyl-[acp]. Octanoyl-[acp] + NAD+ <=> trans-Oct-2-enoyl-[acp] + NADH + H+ (R04958, EC 1.3.1.9). Catalysed by enoyl-[acyl-carrier protein] reductase I: FX982_02880. Alternatively: Octanoyl-[acp] + NADP+ <=> trans-Oct-2-enoyl-[acp] + NADPH + H+ (R04959, EC 1.3.1.10). Catalysed by enoyl-[acyl-carrier protein] reductase I: FX982_02880.
13. Octanoyl-[acp] + Malonyl-[acyl-carrier protein] => 3-Oxodecanoyl-[acp]. Octanoyl-[acp] + Malonyl-[acyl-carrier protein] <=> 3-Oxodecanoyl-[acp] + CO2 + Acyl-carrier protein (R04960, EC 2.3.1.179, 2.3.1.41). Catalysed by 3-oxoacyl-[acyl-carrier-protein] synthase I: FX982_01910, FX982_03519; 3-oxoacyl-[acyl-carrier-protein] synthase II: FX982_00024, FX982_00127, FX982_01907.
14. 3-Oxodecanoyl-[acp] <=> (3R)-3-Hydroxydecanoyl-[acyl-carrier protein]. (3R)-3-Hydroxydecanoyl-[acyl-carrier protein] + NADP+ <=> 3-Oxodecanoyl-[acp] + NADPH (R04534, EC 1.1.1.100). Catalysed by 3-oxoacyl-[acyl-carrier protein] reductase: FX982_00026, FX982_01325, FX982_01767, FX982_01908, FX982_02129, FX982_02905, FX982_03192, FX982_03556.
15. (3R)-3-Hydroxydecanoyl-[acyl-carrier protein] <=> trans-Dec-2-enoyl-[acp]. (3R)-3-Hydroxydecanoyl-[acyl-carrier protein] <=> trans-Dec-2-enoyl-[acp] + H2O (R04535, EC 4.2.1.59). Catalysed by 3-hydroxyacyl-[acyl-carrier protein] dehydratase / trans-2-decenoyl-[acyl-carrier protein] isomerase: FX982_03520; 3-hydroxyacyl-[acyl-carrier-protein] dehydratase: FX982_02568.
16. trans-Dec-2-enoyl-[acp] <=> Decanoyl-[acp]. Decanoyl-[acp] + NAD+ <=> trans-Dec-2-enoyl-[acp] + NADH + H+ (R04961, EC 1.3.1.9). Catalysed by enoyl-[acyl-carrier protein] reductase I: FX982_02880. Alternatively: Decanoyl-[acp] + NADP+ <=> trans-Dec-2-enoyl-[acp] + NADPH + H+ (R04962, EC 1.3.1.10). Catalysed by enoyl-[acyl-carrier protein] reductase I: FX982_02880.
17. Decanoyl-[acp] + Malonyl-[acyl-carrier protein] => 3-Oxododecanoyl-[acp]. Decanoyl-[acp] + Malonyl-[acyl-carrier protein] <=> 3-Oxododecanoyl-[acp] + CO2 + Acyl-carrier protein (R04963, EC 2.3.1.179, 2.3.1.41). Catalysed by 3-oxoacyl-[acyl-carrier-protein] synthase I: FX982_01910, FX982_03519; 3-oxoacyl-[acyl-carrier-protein] synthase II: FX982_00024, FX982_00127, FX982_01907.
18. 3-Oxododecanoyl-[acp] <=> (3R)-3-Hydroxydodecanoyl-[acyl-carrier protein]. (3R)-3-Hydroxydodecanoyl-[acyl-carrier protein] + NADP+ <=> 3-Oxododecanoyl-[acp] + NADPH + H+ (R04964, EC 1.1.1.100). Catalysed by 3-oxoacyl-[acyl-carrier protein] reductase: FX982_00026, FX982_01325, FX982_01767, FX982_01908, FX982_02129, FX982_02905, FX982_03192, FX982_03556.
19. (3R)-3-Hydroxydodecanoyl-[acyl-carrier protein] <=> trans-Dodec-2-enoyl-[acp]. (3R)-3-Hydroxydodecanoyl-[acyl-carrier protein] <=> trans-Dodec-2-enoyl-[acp] + H2O (R04965, EC 4.2.1.59). Catalysed by 3-hydroxyacyl-[acyl-carrier protein] dehydratase / trans-2-decenoyl-[acyl-carrier protein] isomerase: FX982_03520; 3-hydroxyacyl-[acyl-carrier-protein] dehydratase: FX982_02568.
20. trans-Dodec-2-enoyl-[acp] <=> Dodecanoyl-[acyl-carrier protein]. Dodecanoyl-[acyl-carrier protein] + NAD+ <=> trans-Dodec-2-enoyl-[acp] + NADH + H+ (R04724, EC 1.3.1.9). Catalysed by enoyl-[acyl-carrier protein] reductase I: FX982_02880. Alternatively: Dodecanoyl-[acyl-carrier protein] + NADP+ <=> trans-Dodec-2-enoyl-[acp] + NADPH + H+ (R04725, EC 1.3.1.10). Catalysed by enoyl-[acyl-carrier protein] reductase I: FX982_02880.
21. Dodecanoyl-[acyl-carrier protein] + Malonyl-[acyl-carrier protein] => 3-Oxotetradecanoyl-[acp]. Dodecanoyl-[acyl-carrier protein] + Malonyl-[acyl-carrier protein] <=> 3-Oxotetradecanoyl-[acp] + CO2 + Acyl-carrier protein (R04726, EC 2.3.1.179, 2.3.1.41). Catalysed by 3-oxoacyl-[acyl-carrier-protein] synthase I: FX982_01910, FX982_03519; 3-oxoacyl-[acyl-carrier-protein] synthase II: FX982_00024, FX982_00127, FX982_01907.
22. 3-Oxotetradecanoyl-[acp] <=> (3R)-3-Hydroxytetradecanoyl-[acyl-carrier protein]. (3R)-3-Hydroxytetradecanoyl-[acyl-carrier protein] + NADP+ <=> 3-Oxotetradecanoyl-[acp] + NADPH + H+ (R04566, EC 1.1.1.100). Catalysed by 3-oxoacyl-[acyl-carrier protein] reductase: FX982_00026, FX982_01325, FX982_01767, FX982_01908, FX982_02129, FX982_02905, FX982_03192, FX982_03556.
23. (3R)-3-Hydroxytetradecanoyl-[acyl-carrier protein] <=> trans-Tetradec-2-enoyl-[acp]. (3R)-3-Hydroxytetradecanoyl-[acyl-carrier protein] <=> trans-Tetradec-2-enoyl-[acp] + H2O (R04568, EC 4.2.1.59). Catalysed by 3-hydroxyacyl-[acyl-carrier protein] dehydratase / trans-2-decenoyl-[acyl-carrier protein] isomerase: FX982_03520; 3-hydroxyacyl-[acyl-carrier-protein] dehydratase: FX982_02568.
24. trans-Tetradec-2-enoyl-[acp] <=> Tetradecanoyl-[acp]. Tetradecanoyl-[acp] + NAD+ <=> trans-Tetradec-2-enoyl-[acp] + NADH + H+ (R04966, EC 1.3.1.9). Catalysed by enoyl-[acyl-carrier protein] reductase I: FX982_02880. Alternatively: Tetradecanoyl-[acp] + NADP+ <=> trans-Tetradec-2-enoyl-[acp] + NADPH + H+ (R04967, EC 1.3.1.10). Catalysed by enoyl-[acyl-carrier protein] reductase I: FX982_02880.
25. Tetradecanoyl-[acp] + Malonyl-[acyl-carrier protein] => 3-Oxohexadecanoyl-[acp]. Tetradecanoyl-[acp] + Malonyl-[acyl-carrier protein] <=> 3-Oxohexadecanoyl-[acp] + CO2 + Acyl-carrier protein (R04968, EC 2.3.1.179, 2.3.1.41). Catalysed by 3-oxoacyl-[acyl-carrier-protein] synthase I: FX982_01910, FX982_03519; 3-oxoacyl-[acyl-carrier-protein] synthase II: FX982_00024, FX982_00127, FX982_01907.
26. 3-Oxohexadecanoyl-[acp] <=> (3R)-3-Hydroxypalmitoyl-[acyl-carrier protein]. (3R)-3-Hydroxypalmitoyl-[acyl-carrier protein] + NADP+ <=> 3-Oxohexadecanoyl-[acp] + NADPH + H+ (R04543, EC 1.1.1.100). Catalysed by 3-oxoacyl-[acyl-carrier protein] reductase: FX982_00026, FX982_01325, FX982_01767, FX982_01908, FX982_02129, FX982_02905, FX982_03192, FX982_03556.
27. (3R)-3-Hydroxypalmitoyl-[acyl-carrier protein] <=> trans-Hexadec-2-enoyl-[acp]. (3R)-3-Hydroxypalmitoyl-[acyl-carrier protein] <=> trans-Hexadec-2-enoyl-[acp] + H2O (R04544, EC 4.2.1.59). Catalysed by 3-hydroxyacyl-[acyl-carrier protein] dehydratase / trans-2-decenoyl-[acyl-carrier protein] isomerase: FX982_03520; 3-hydroxyacyl-[acyl-carrier-protein] dehydratase: FX982_02568.
28. trans-Hexadec-2-enoyl-[acp] <=> Hexadecanoyl-[acp]. Hexadecanoyl-[acp] + NAD+ <=> trans-Hexadec-2-enoyl-[acp] + NADH + H+ (R04969, EC 1.3.1.9). Catalysed by enoyl-[acyl-carrier protein] reductase I: FX982_02880. Alternatively: Hexadecanoyl-[acp] + NADP+ <=> trans-Hexadec-2-enoyl-[acp] + NADPH + H+ (R04970, EC 1.3.1.10). Catalysed by enoyl-[acyl-carrier protein] reductase I: FX982_02880.

## Fatty acid biosynthesis, initiation (module M00082, complete in this genome)
1. Acetyl-CoA <=> Malonyl-CoA. ATP + Acetyl-CoA + HCO3- <=> ADP + Orthophosphate + Malonyl-CoA (R00742, EC 6.4.1.2). Catalysed by acetyl-CoA carboxylase, biotin carboxylase subunit: FX982_02110; acetyl-CoA carboxylase carboxyl transferase subunit alpha: FX982_02573; acetyl-CoA carboxylase carboxyl transferase subunit beta: FX982_00010; acetyl-CoA carboxylase biotin carboxyl carrier protein: FX982_02111.
2. Malonyl-CoA => Malonyl-[acyl-carrier protein]. Malonyl-CoA + Acyl-carrier protein <=> CoA + Malonyl-[acyl-carrier protein] (R01626, EC 2.3.1.39). Catalysed by [acyl-carrier-protein] S-malonyltransferase: FX982_00027.
3. From the substrate of step 1: Acetyl-CoA => Acetyl-[acyl-carrier protein]. Reaction R01624. No gene is listed for this step.
4. Acetyl-[acyl-carrier protein] + Malonyl-[acyl-carrier protein] => Acetoacetyl-[acp]. Reaction R04355 (FX982_01910, FX982_03519, FX982_00024, FX982_00127, FX982_01907), as in step 1 of module M00083.
* Alternative to steps 3-4: Acetyl-CoA + Malonyl-[acyl-carrier protein] => Acetoacetyl-[acp]. Acetyl-CoA + Malonyl-[acyl-carrier protein] <=> Acetoacetyl-[acp] + CoA + CO2 (R10707, EC 2.3.1.180). Catalysed by 3-oxoacyl-[acyl-carrier-protein] synthase III: FX982_04815.

## Further reactions
* Hexadecanoic acid => Palmitoyl-CoA. ATP + Hexadecanoic acid + CoA <=> AMP + Palmitoyl-CoA + Diphosphate (R01280, EC 6.2.1.3). Catalysed by long-chain-fatty-acid---CoA ligase: FX982_00308, FX982_00309.
* Acyl-[acyl-carrier protein] + Malonyl-[acyl-carrier protein] => 3-Oxoacyl-[acyl-carrier protein]. Acyl-[acyl-carrier protein] + Malonyl-[acyl-carrier protein] <=> 3-Oxoacyl-[acyl-carrier protein] + CO2 + Acyl-carrier protein (R02768, EC 2.3.1.179, 2.3.1.41). Catalysed by 3-oxoacyl-[acyl-carrier-protein] synthase I: FX982_01910, FX982_03519; 3-oxoacyl-[acyl-carrier-protein] synthase II: FX982_00024, FX982_00127, FX982_01907.
* 3-Oxoacyl-[acyl-carrier protein] <=> (3R)-3-Hydroxyacyl-[acyl-carrier protein]. (3R)-3-Hydroxyacyl-[acyl-carrier protein] + NADP+ <=> 3-Oxoacyl-[acyl-carrier protein] + NADPH + H+ (R02767, EC 1.1.1.100). Catalysed by 3-oxoacyl-[acyl-carrier protein] reductase: FX982_00026, FX982_01325, FX982_01767, FX982_01908, FX982_02129, FX982_02905, FX982_03192, FX982_03556.
* (3R)-3-Hydroxyacyl-[acyl-carrier protein] <=> trans-2,3-Dehydroacyl-[acyl-carrier protein]. (3R)-3-Hydroxyacyl-[acyl-carrier protein] <=> trans-2,3-Dehydroacyl-[acyl-carrier protein] + H2O (R10208, EC 4.2.1.59). Catalysed by 3-hydroxyacyl-[acyl-carrier protein] dehydratase / trans-2-decenoyl-[acyl-carrier protein] isomerase: FX982_03520; 3-hydroxyacyl-[acyl-carrier-protein] dehydratase: FX982_02568.
* trans-2,3-Dehydroacyl-[acyl-carrier protein] <=> Acyl-[acyl-carrier protein]. Acyl-[acyl-carrier protein] + NAD+ <=> trans-2,3-Dehydroacyl-[acyl-carrier protein] + NADH + H+ (R01403, EC 1.3.1.9). Catalysed by enoyl-[acyl-carrier protein] reductase I: FX982_02880.
* trans-2,3-Dehydroacyl-[acyl-carrier protein] <=> Acyl-[acyl-carrier protein]. Acyl-[acyl-carrier protein] + NADP+ <=> trans-2,3-Dehydroacyl-[acyl-carrier protein] + NADPH + H+ (R01404, EC 1.3.1.10). Catalysed by enoyl-[acyl-carrier protein] reductase I: FX982_02880.
* Hexadecanoyl-[acp] + Malonyl-[acyl-carrier protein] => 3-Oxostearoyl-[acp]. Hexadecanoyl-[acp] + Malonyl-[acyl-carrier protein] <=> 3-Oxostearoyl-[acp] + Acyl-carrier protein + CO2 (R07762, EC 2.3.1.179, 2.3.1.41). Catalysed by 3-oxoacyl-[acyl-carrier-protein] synthase I: FX982_01910, FX982_03519; 3-oxoacyl-[acyl-carrier-protein] synthase II: FX982_00024, FX982_00127, FX982_01907.
* 3-Oxostearoyl-[acp] <=> (3R)-3-Hydroxyoctadecanoyl-[acyl-carrier protein]. 3-Oxostearoyl-[acp] + NADPH + H+ <=> (3R)-3-Hydroxyoctadecanoyl-[acyl-carrier protein] + NADP+ (R07763, EC 1.1.1.100). Catalysed by 3-oxoacyl-[acyl-carrier protein] reductase: FX982_00026, FX982_01325, FX982_01767, FX982_01908, FX982_02129, FX982_02905, FX982_03192, FX982_03556.
* (3R)-3-Hydroxyoctadecanoyl-[acyl-carrier protein] <=> (2E)-Octadecenoyl-[acp]. (3R)-3-Hydroxyoctadecanoyl-[acyl-carrier protein] <=> (2E)-Octadecenoyl-[acp] + H2O (R07764, EC 2.3.1.-, 4.2.1.-). Catalysed by 3-hydroxyacyl-[acyl-carrier-protein] dehydratase: FX982_02568.
* (2E)-Octadecenoyl-[acp] <=> Octadecanoyl-[acyl-carrier protein]. (2E)-Octadecenoyl-[acp] + NADH + H+ <=> Octadecanoyl-[acyl-carrier protein] + NAD+ (R07765, EC 1.3.1.9). Catalysed by enoyl-[acyl-carrier protein] reductase I: FX982_02880.
* trans-Dec-2-enoyl-[acp] <=> cis-Dec-3-enoyl-[acp] (R07639, EC 5.3.3.14). Catalysed by 3-hydroxyacyl-[acyl-carrier protein] dehydratase / trans-2-decenoyl-[acyl-carrier protein] isomerase: FX982_03520.
* Long-chain fatty acid => Long-chain acyl-CoA. ATP + Long-chain fatty acid + CoA <=> AMP + Diphosphate + Long-chain acyl-CoA (R00390, EC 6.2.1.3). Catalysed by long-chain-fatty-acid---CoA ligase: FX982_00308, FX982_00309.

## Other genes on the map
* FX982_00025: Acyl carrier protein [K02078]
* FX982_01923: Acyl carrier protein [K02078]
* FX982_01924: Acyl carrier protein [K02078]
* FX982_04316: Acyl carrier protein [K02078]

## Modules complete in this genome
* beta-Oxidation, acyl-CoA synthesis (M00086)
* Fatty acid biosynthesis, initiation (M00082)
* Fatty acid biosynthesis, elongation (M00083)
